RNA processing > pre-mRNA splicing > U12-type-intron-specific minor spliceosome > U11 small nuclear ribonucleoprotein particle (snRNP) > protein factor (U11-48K)
Utricularia gibba, MapMan bin assignment (PLAZA 5.0)

Identifier: 16.2.4.1.2
Parent bin: RNA processing > pre-mRNA splicing > U12-type-intron-specific minor spliceosome > U11 small nuclear ribonucleoprotein particle (snRNP)

Genes assigned to this bin (1):
- unitig_46.g17982
